Glutamine biosynthesis in Alkalicella caledoniensis LB2

Genome GCF_014467015.1 (Clostridia); 3 of 6 orthologous groups present.

- GdhA, Glutamate dehydrogenase (COG0334; EC 1.4.1.2;EC 1.4.1.4): HYG86_RS03225 (WP_246451872.1, 412 aa), HYG86_RS16030 (WP_213166570.1, 357 aa), HYG86_RS16045 (WP_213166573.1, 356 aa)
  L-glutamate + NAD(+) + H2O = 2-oxoglutarate + NH4(+) + NADH + H(+); L-glutamate + NADP(+) + H2O = 2-oxoglutarate + NH4(+) + NADPH + H(+)
- GlnA, Glutamine synthetase (COG0174; EC 6.3.1.2): HYG86_RS07185 (WP_213168395.1, 631 aa), HYG86_RS17755 (WP_213166881.1, 444 aa)
  L-glutamate + NH4(+) + ATP = L-glutamine + ADP + phosphate + H(+)
- GltD, NADPH-dependent glutamate synthase small chain (COG0493; EC 1.4.1.13): HYG86_RS05575 (WP_213167935.1, 897 aa), HYG86_RS11660 (WP_213165737.1, 411 aa), HYG86_RS15935 (WP_213166552.1, 462 aa)
  2 L-glutamate + NADP(+) = L-glutamine + 2-oxoglutarate + NADPH + H(+)
Not found in this genome: GltB1 (COG0067), GltB2 (COG0069), GltB3 (COG0070)
